Organism: Octadecabacter arcticus 238, genome GCF_000155735.2 (Alphaproteobacteria); 10 of 21 orthologous groups of one pathway present.

- TufA, Translation elongation factor EF-Tu, a GTPase (COG0050): OA238_RS01310 (WP_015493755.1, 391 aa)
- Pth, Peptidyl-tRNA hydrolase (COG0193; EC 3.1.1.29): OA238_RS16590 (WP_015496055.1, 244 aa)
- PrfA, Protein chain release factor RF1 (COG0216): OA238_RS12425 (WP_015495441.1, 351 aa)
- Efp, Translation elongation factor P (EF-P)/translation initiation factor 5A (eIF-5A) (COG0231): OA238_RS05220 (WP_044036345.1, 187 aa)
- Tsf, Translation elongation factor EF-Ts (COG0264): OA238_RS10730 (WP_015495190.1, 291 aa)
- InfC, Translation initiation factor IF-3 (COG0290): OA238_RS11285 (WP_015495267.1, 204 aa)
- FusA, Translation elongation factor EF-G, a GTPase (COG0480): OA238_RS01400 (WP_015493772.1, 705 aa)
- InfB, Translation initiation factor IF-2, a GTPase (COG0532): OA238_RS24640 (WP_015497296.1, 826 aa)
- PrfB, Protein chain release factor PrfB (COG1186): OA238_RS00075 (WP_015493532.1, 139 aa), OA238_RS06295 (WP_015494542.1, 375 aa)
- PrfC, Peptide chain release factor RF-3 (COG4108): OA238_RS15630 (WP_015495915.1, 532 aa)
Not found in this genome: SUI1 (COG0023), InfA (COG0361), SUI2 (COG1093), GCD2 (COG1184), eRF1 (COG1503), GCD7 (COG1601), TIF6 (COG1976), EFB1 (COG2092), SelB (COG3276), TEF1 (COG5256), GCD11 (COG5257)

Pathway or system: Translation factors.
